Organism: Homo sapiens

Components:
- CRYAB (Alpha-crystallin B chain, UniProt P02511)
- SLC25A32 (Solute carrier family 25 member 32, UniProt Q9H2D1)

hu.MAP: huMAP3_01736.1
Evidence: machine learning method evidence used in automatic assertion (ECO:0008004)

Complex: Predicted complex CRYAB-SLC25A32
Complex Portal accession: CPX-14812